L-threonine degradation via oxydo-reductase pathway in Anaeromicrobium sediminis

Class: Amino-acid degradation. Proteins placed by automatic annotation (unreviewed entries).

Sub-pathway: glycine from L-threonine
Step 1 of 2: L-threonine 3-dehydrogenase (EC 1.1.1.103). Genes: tdh (CCE28_18100, A0A267MFV9)
  L-threonine + NAD(+) = (2S)-2-amino-3-oxobutanoate + NADH + H(+) [RHEA:13161]
Step 2 of 2: glycine C-acetyltransferase (EC 2.3.1.29). Genes: kbl (CCE28_18105, A0A267ME35)
  glycine + acetyl-CoA = (2S)-2-amino-3-oxobutanoate + CoA [RHEA:20736]
